Organism: Methylobacterium phyllostachyos. Proteins placed by automatic annotation (unreviewed entries).

Sub-pathway: glycolate from 2-phosphoglycolate
Step 1 of 1: phosphoglycolate phosphatase (EC 3.1.3.18). Genes: SAMN05216360_11733 (A0A1H0HVE3)
  2-phosphoglycolate + H2O = glycolate + phosphate [RHEA:14369]

Pathway: glycolate biosynthesis (organic acid metabolism) in Methylobacterium phyllostachyos.
